Organism: Qipengyuania gaetbuli. Proteins placed by automatic annotation (unreviewed entries).

Sub-pathway: FAD from FMN
Step 1 of 1: FAD synthase (EC 2.7.7.2); riboflavin kinase (EC 2.7.1.26). Genes: GRI42_11845 (A0A844Y2D3)
  FMN + ATP + H(+) = FAD + diphosphate [RHEA:17237]
  riboflavin + ATP = FMN + ADP + H(+) [RHEA:14357]

Pathway: FAD biosynthesis (cofactor biosynthesis) in Qipengyuania gaetbuli.
